A KEGG organism pathway
Organism: Rissa tridactyla (black-legged kittiwake) (Eukaryotes > Animals > Birds > other Neoaves)
Genes are placed on KEGG's reference pathway by orthology. The organism may not use every step.

[Interactions and regulation (reference wiring, genes placed by orthology)]
- 3',5'-Cyclic AMP activates RAPGEF2 and PRKACB.
- RAPGEF2 activates HRAS group (HRAS, KRAS, NRAS, RRAS2, MRAS).
- HRAS group activates BRAF and RAF1.
- HRAS group is linked to MAP3K1/128902090 [MAP3K1] (relation type not given).
- RAF1 phosphorylates MAP2K1 and MAP2K2.
- MAP2K2 phosphorylates MAPK1.
- MAPK1 binds LAMTOR3.
- MAPK1 phosphorylates MAPT, STMN1, PLA2G4F group (PLA2G4F, PLA2G4A, 128908210 [PLA2G4], 128908283 [PLA2G4], 128908604 [PLA2G4], 128908605 [PLA2G4], 128908788 [PLA2G4], 128909339 [PLA2G4]), MKNK2/MKNK1, RPS6KA3 group (RPS6KA3, RPS6KA2, RPS6KA6, RPS6KA1), ELK4 and the complex of MYC + MAX.
- LAMTOR3 binds MAP2K1 and MAP2K2.
- MAP2K1 phosphorylates MAPK1.
- RPS6KA3 group phosphorylates ATF4.
- MKNK2/MKNK1 phosphorylates ATF4.
- BRAF phosphorylates MAP2K1 and MAP2K2.
- MAP3K1/128902090 [MAP3K1] phosphorylates CHUK/IKBKB, MAP2K4, MAP2K1 and MAP2K2.
- CHUK/IKBKB acts indirectly on NFKB1/NFKB2.
- MAP2K4 binds MAPK8IP3, CRK/CRKL, 128903160 [FLNA] and ARRB1.
- MAP2K4 phosphorylates MAPK10/MAPK8/MAPK9.
- MAPK8IP3 binds MAP3K1/128902090 [MAP3K1].
- MAPK10/MAPK8/MAPK9 binds MAPK8IP3 and CRK/CRKL.
- MAPK10/MAPK8/MAPK9 phosphorylates JUN/FOS and JUND.
- MAPK10/MAPK8/MAPK9 inhibits NFATC1 and NFATC3 by phosphorylation.
- PRKACB phosphorylates RAP1A/RAP1B.
- RAP1A/RAP1B activates BRAF.
- Diacylglycerol activates PRKCA/PRKCB/128903859 [PRKCG] and PRKACB.
- PRKCA/PRKCB/128903859 [PRKCG] phosphorylates HRAS group and RAF1.
- CACNA1A group (CACNA1A, CACNA1B, CACNA1C, CACNA1D, CACNA1E, CACNA1G, CACNA1H, CACNA1I, CACNA1S, CACNA2D1, CACNA2D2, CACNA2D3, CACNA2D4, CACNB1, CACNB2, CACNB3, CACNB4, CACNG1, CACNG2, CACNG3, CACNG4, CACNG5) is linked to RASGRF1/RASGRF2 and RASGRP1/RASGRP3 via Calcium cation.
- RASGRP1/RASGRP3 activates HRAS group.
- RASGRF1/RASGRF2 activates HRAS group.
- EGF group (EGF, EREG, AREG, FGF1, FGF2, FGF17, FGF22, FGF10, FGF9, FGF6, FGF3, FGF4, FGF20, FGF5, FGF8, FGF16, FGF7, FGF18, FGF19, FGF23, NGF, BDNF, NTF3, INS, IGF1, IGF2, PDGFA, PDGFB, PDGFD, PDGFC, CSF1, KITLG, VEGFA, PGF, VEGFD, VEGFC, HGF, ANGPT1, ANGPT2, ANGPT4, EFNA2, EFNA3, EFNA4, EFNA1, EFNA5, GDNF, ARTN, 128902047 [FGF], 128901993 [GDNF], 128900545 [NRTN]) activates EGFR group (EGFR, ERBB2, ERBB3, ERBB4, FGFR1, FGFR2, FGFR3, FGFR4, NGFR, NTRK1, NTRK2, INSR, IGF1R, PDGFRA, PDGFRB, CSF1R, KIT, FLT3, FLT1, FLT4, KDR, MET, TEK, EPHA2, RET, 128901988 [NTRK2], 128914501 [FLT1]).
- GNA12/GNG12 activates RASA2.
- RASA2 inhibits HRAS group.
- SOS1/SOS2 binds GRB2.
- SOS1/SOS2 activates HRAS group.
- GRB2 binds EGFR group.
- NF1 inhibits HRAS group.
- RASA1/128902080 [RASA1] inhibits HRAS group.
- PTPRR group (PTPRR, PTPN5, PTPN7, DUSP3) inhibits MAPK1 by dephosphorylation.
- DUSP1 group (DUSP1, DUSP16, DUSP8, DUSP4, DUSP5, DUSP7, DUSP6, DUSP10) inhibits MAPK1 by dephosphorylation.
- HSPA8 inhibits MAPK10/MAPK8/MAPK9.
- PPP3CA group (PPP3CA, PPP3CB, PPP3CC, PPP3R1) dephosphorylates NFATC1 and NFATC3.
- The complex of SRF + ELK4 induces expression of FOS.
- SRF binds ELK4.
- RAC1 group (RAC1, CDC42, RAC2, RAC3) activates MAP3K1/128902090 [MAP3K1] and PAK1/PAK2.
- PAK1/PAK2 phosphorylates MAP3K2/MAP3K3/128905604 [MAP3K3].
- NRK/MAP4K4 phosphorylates MAP3K1/128902090 [MAP3K1].
- MAP4K3 phosphorylates MAP3K1/128902090 [MAP3K1].
- MAP3K9/MAP3K21 phosphorylates MAP2K7.
- MAP2K7 binds MAPK8IP3.
- MAP2K7 phosphorylates MAPK10/MAPK8/MAPK9.
- MAP3K8 phosphorylates MAP3K14, CHUK/IKBKB, MAP2K1 and MAP2K2.
- MAP3K14 acts indirectly on NFKB1/NFKB2.
- MAP3K14 phosphorylates CHUK/IKBKB.
- PPM1A inhibits MAP2K3, MAP2K6, MAP2K7 and MAP2K4 by dephosphorylation.
- MAP2K6 phosphorylates MAPK13 group (MAPK13, MAPK14, MAPK12, MAPK11).
- MAPK13 group phosphorylates ATF2, ELK4, MAX, MEF2C, MAPKAPK5, MAPKAPK2/MAPKAPK3, RPS6KA5 and CDC25B.
- RPS6KA5 phosphorylates ATF4.
- MAPKAPK2/MAPKAPK3 phosphorylates HSPB1 and ATF4.
- MAPKAPK5 phosphorylates HSPB1.
- MAP2K3 phosphorylates MAPK13 group.
- MAPK8IP1 binds MAPK10/MAPK8/MAPK9 and MAP2K7.
- DUSP16 group (DUSP16, DUSP8, DUSP4, DUSP5, DUSP7, DUSP10) inhibits MAPK10/MAPK8/MAPK9 and MAPK13 group by dephosphorylation.
- MECOM inhibits MAPK10/MAPK8/MAPK9.
- 128919630 [IL1B] activates IL1RAP/128917429 [IL1R1].
- IL1RAP/128917429 [IL1R1] activates MYD88.
- MYD88 activates IRAK4.
- IRAK4 indirectly activates TRAF6.
- TRAF6 binds TAB1.
- TAB1 activates MAP3K7.
- MAP3K7 phosphorylates MAP3K14, CHUK/IKBKB, MAP2K3, MAP2K6 and NLK.
- FASLG activates FAS.
- TGFB2/TGFB3 activates TGFBR2/TGFBR1/128912523 [TGFBR2].
- Lipopolysaccharide activates CD14.
- CD14 acts indirectly on TAB1.
- 128912346 [TNFRSF1A] is linked to TRADD (relation type not given).
- TRADD activates TRAF2.
- TRADD indirectly activates CASP3.
- CASP3 activates STK4/STK3, PAK1/PAK2 and MAP3K1/128902090 [MAP3K1].
- TRAF2 activates MAP3K5, MAP3K1/128902090 [MAP3K1] and TAB1.
- MAP3K5 phosphorylates MAP2K3 and MAP2K6.
- MAP3K13 phosphorylates MAP2K7.
- MAP3K20 phosphorylates MAP2K7.
- MAP3K6 phosphorylates MAP2K3 and MAP2K6.
- AKT2/AKT3/AKT1 inhibits MAP3K5 and MAP2K4 by phosphorylation.
- PTPRR group inhibits MAPK10/MAPK8/MAPK9 and MAPK13 group by dephosphorylation.
- GADD45B/GADD45G/GADD45A activates MAP3K4.
- MAP3K4 activates MAP2K3 and MAP2K6 by phosphorylation.
- TAB2 binds TRAF6.
- TAB2 activates MAP3K7.
- ECSIT binds TRAF6.
- TAOK1/TAOK3 activates MAP2K3 and MAP2K6 by phosphorylation.
- PPP5C inhibits MAP3K5 by dephosphorylation.
- MAP2K5 phosphorylates MAPK7.
- MAPK7 phosphorylates NR4A1.

[Genes]
- CASP3 (128909768): caspase-3 isoform X1 [K02187; EC 3.4.22.56]
- NFKB1 (128910501): nuclear factor NF-kappa-B p105 subunit isoform X1 [K02580]
- NGF (128900229): nerve growth factor, beta [K02582]
- NGFR (128919518): tumor necrosis factor receptor superfamily member 16 [K02583]
- PRKCA (128917842): protein kinase C alpha type isoform X1 [K02677; EC 2.7.11.13]
- HRAS (128908943): GTPase HRas [K02833]
- SOS1 (128907988): son of sevenless [K03099]
- SOS2 (128908624): son of sevenless [K03099]
- 128912346: tumor necrosis factor receptor superfamily member 1A [K03158]
- TRADD (128909093): tumor necrosis factor receptor type 1-associated DEATH domain protein isoform X1 [K03171]
- TRAF2 (128917342): TNF receptor-associated factor 2 [K03173; EC 2.3.2.27]
- TRAF6 (128908737): TNF receptor-associated factor 6 [K03175; EC 2.3.2.27]
- NTRK1 (128900916): LOW QUALITY PROTEIN: high affinity nerve growth factor receptor [K03176; EC 2.7.10.1]
- HSPA8 (128918545): heat shock cognate 71 kDa protein [K03283]
- CACNA1A (128901420): LOW QUALITY PROTEIN: voltage-dependent P/Q-type calcium channel subunit alpha-1A [K04344]
- PRKACB (128913296): cAMP-dependent protein kinase catalytic subunit beta isoform X1 [K04345; EC 2.7.11.11]
- GNA12 (128913572): guanine nucleotide-binding protein subunit alpha-12 [K04346]
- GNG12 (128914269): guanine nucleotide-binding protein G(I)/G(S)/G(O) subunit gamma-12 [K04347]
- PPP3CA (128909829): protein phosphatase 3 catalytic subunit alpha isoform X1 [K04348; EC 3.1.3.16]
- PPP3CB (128910952): serine\/threonine-protein phosphatase 2B catalytic subunit beta isoform isoform X1 [K04348; EC 3.1.3.16]
- PPP3CC (128919672): serine\/threonine-protein phosphatase 2B catalytic subunit gamma isoform isoform X1 [K04348; EC 3.1.3.16]
- RASGRF1 (128915240): Ras-specific guanine nucleotide-releasing factor 1 [K04349]
- RASGRP1 (128908183): RAS guanyl-releasing protein 1 [K04350]
- 128902080: Ras GTPase-activating protein 1 [K04352]
- RASA1 (128902148): Ras GTPase-activating protein 1 [K04352]
- RAP1A (128900238): Ras-related protein Rap-1A [K04353]
- BDNF (128908759): brain-derived neurotrophic factor [K04355]
- NTF3 (128918169): neurotrophin 3 [K04356]
- EGF (128910553): epidermal growth factor [K04357]
- FGF17 (128900155): fibroblast growth factor [K04358]
- FGF22 (128900806): fibroblast growth factor [K04358]
- 128902047: fibroblast growth factor [K04358]
- FGF10 (128902912): fibroblast growth factor [K04358]
- FGF9 (128904434): fibroblast growth factor [K04358]
- FGF6 (128904525): fibroblast growth factor [K04358]
- FGF3 (128909119): fibroblast growth factor [K04358]
- FGF4 (128909173): fibroblast growth factor [K04358]
- FGF20 (128910177): fibroblast growth factor [K04358]
- FGF5 (128910727): fibroblast growth factor [K04358]
- FGF8 (128910829): fibroblast growth factor [K04358]
- FGF16 (128914681): fibroblast growth factor [K04358]
- FGF7 (128914847): fibroblast growth factor [K04358]
- FGF18 (128916124): fibroblast growth factor [K04358]
- PDGFA (128913970): platelet-derived growth factor subunit A [K04359]
- 128901988: BDNF/NT-3 growth factors receptor-like isoform X1 [K04360; EC 2.7.10.1]
- NTRK2 (128902295): BDNF/NT-3 growth factors receptor isoform X1 [K04360; EC 2.7.10.1]
- EGFR (128904866): epidermal growth factor receptor isoform X1 [K04361; EC 2.7.10.1]
- FGFR1 (128900067): fibroblast growth factor receptor 1 isoform X1 [K04362; EC 2.7.10.1]
- PDGFRA (128910230): platelet-derived growth factor receptor alpha [K04363; EC 2.7.10.1]
- GRB2 (128917872): growth factor receptor-bound protein 2 [K04364]
- BRAF (128904588): serine/threonine-protein kinase B-raf isoform X1 [K04365; EC 2.7.11.1]
- RAF1 (128915881): RAF proto-oncogene serine/threonine-protein kinase isoform X1 [K04366; EC 2.7.11.1]
- MAP2K1 (128914576): dual specificity mitogen-activated protein kinase kinase 1 [K04368; EC 2.7.12.2]
- MAP2K2 (128900734): dual specificity mitogen-activated protein kinase kinase 2 [K04369; EC 2.7.12.2]
- LAMTOR3 (128909851): ragulator complex protein LAMTOR3 [K04370]
- MAPK1 (128917291): mitogen-activated protein kinase 1 [K04371; EC 2.7.11.24]
- MKNK2 (128900561): MAP kinase-interacting serine/threonine-protein kinase 2 [K04372; EC 2.7.11.1]
- MKNK1 (128913926): MAP kinase-interacting serine/threonine-protein kinase 1 isoform X1 [K04372; EC 2.7.11.1]
- RPS6KA3 (128903563): ribosomal protein S6 kinase alpha-3 isoform X1 [K04373; EC 2.7.11.1]
- RPS6KA2 (128907734): ribosomal protein S6 kinase alpha-2 isoform X1 [K04373; EC 2.7.11.1]
- RPS6KA6 (128914615): ribosomal protein S6 kinase alpha-6 isoform X1 [K04373; EC 2.7.11.1]
- RPS6KA1 (128918829): ribosomal protein S6 kinase alpha-1 isoform X1 [K04373; EC 2.7.11.1]
- ATF4 (128904530): cyclic AMP-dependent transcription factor ATF-4 [K04374]
- ELK4 (128900220): ETS domain-containing protein Elk-4 [K04376]
- MYC (128906254): myc proto-oncogene protein [K04377]
- SRF (128907122): serum response factor [K04378]
- FOS (128909213): proto-oncogene protein c-fos [K04379]
- MAPT (128919183): microtubule-associated protein tau isoform X1 [K04380]
- STMN1 (128918787): stathmin 1 [K04381]
- 128917429: interleukin 1 receptor type I [K04386]
- TGFBR2 (128905385): TGF-beta receptor type-2 [K04388; EC 2.7.11.30]
- 128912523: TGF-beta receptor type-2-like [K04388; EC 2.7.11.30]
- FASLG (128913335): tumor necrosis factor ligand superfamily member 6 [K04389]
- FAS (128911618): tumor necrosis factor receptor superfamily member 6 [K04390]
- CD14 (128916365): monocyte differentiation antigen CD14 [K04391]
- RAC1 (128914401): ras-related C3 botulinum toxin substrate 1 [K04392]
- CDC42 (128918259): cell division control protein 42 homolog [K04393]
- GADD45B (128900581): growth arrest and DNA-damage-inducible protein [K04402]
- GADD45G (128902650): growth arrest and DNA-damage-inducible protein [K04402]
- GADD45A (128913856): growth arrest and DNA-damage-inducible protein [K04402]
- TAB1 (128917204): TAK1-binding protein 1 [K04403]
- TAB2 (128906691): TAK1-binding protein 2 [K04404]
- ECSIT (128903449): evolutionarily conserved signaling intermediate in Toll pathway [K04405]
- MAP4K3 (128906544): mitogen-activated protein kinase kinase kinase kinase 3 isoform X1 [K04406; EC 2.7.11.1]
- NRK (128915375): nik-related protein kinase isoform X1 [K04407; EC 2.7.11.1]
- MAP4K4 (128916837): mitogen-activated protein kinase kinase kinase kinase 4 isoform X8 [K04407; EC 2.7.11.1]
- PAK1 (128905954): serine/threonine-protein kinase PAK 1 [K04409; EC 2.7.11.1]
- PAK2 (128911942): serine/threonine-protein kinase PAK 2 [K04410; EC 2.7.11.1]
- STK4 (128916461): serine/threonine kinase 4 [K04411]
- STK3 (128904855): serine/threonine kinase 3 [K04412]
- MAP3K8 (128906081): mitogen-activated protein kinase kinase kinase 8 isoform X1 [K04415; EC 2.7.11.25]
- 128902090: mitogen-activated protein kinase kinase kinase 1-like [K04416; EC 2.7.11.25]
- MAP3K1 (128902447): mitogen-activated protein kinase kinase kinase 1 isoform X1 [K04416; EC 2.7.11.25]
- MAP3K9 (128909202): mitogen-activated protein kinase kinase kinase 9 isoform X1 [K04417; EC 2.7.11.25]
- MAP3K2 (128913043): mitogen-activated protein kinase kinase kinase 2 isoform X1 [K04420; EC 2.7.11.25]
- 128905604: mitogen-activated protein kinase kinase kinase 3-like [K04421; EC 2.7.11.25]
- MAP3K3 (128919160): mitogen-activated protein kinase kinase kinase 3 isoform X1 [K04421; EC 2.7.11.25]
- MAP3K13 (128911219): mitogen-activated protein kinase kinase kinase 13 isoform X1 [K04422; EC 2.7.11.25]
- MAP3K20 (128912264): mitogen-activated protein kinase kinase kinase 20 isoform X1 [K04424; EC 2.7.11.25]
- MAP3K6 (128918973): mitogen-activated protein kinase kinase kinase 6 [K04425; EC 2.7.11.25]
- MAP3K5 (128906912): mitogen-activated protein kinase kinase kinase 5 [K04426; EC 2.7.11.25]
- MAP3K7 (128906684): mitogen-activated protein kinase kinase kinase 7 isoform X1 [K04427; EC 2.7.11.25]
- MAP3K4 (128906529): mitogen-activated protein kinase kinase kinase 4 isoform X1 [K04428; EC 2.7.11.25]
- TAOK1 (128912291): serine/threonine-protein kinase TAO1 [K04429; EC 2.7.11.1]
- TAOK3 (128917306): serine/threonine-protein kinase TAO3 isoform X1 [K04429; EC 2.7.11.1]
- MAP2K4 (128917754): dual specificity mitogen-activated protein kinase kinase 4 isoform X1 [K04430; EC 2.7.12.2]
- MAP2K7 (128901461): LOW QUALITY PROTEIN: dual specificity mitogen-activated protein kinase kinase 7 [K04431; EC 2.7.12.2]
- MAP2K3 (128913932): dual specificity mitogen-activated protein kinase kinase 3 isoform X1 [K04432; EC 2.7.12.2]
- MAP2K6 (128917839): dual specificity mitogen-activated protein kinase kinase 6 [K04433; EC 2.7.12.2]
- MAPK8IP1 (128909558): mitogen-activated protein kinase 8 interacting protein 1 [K04434]
- MAPK8IP3 (128913280): mitogen-activated protein kinase 8 interacting protein 3 [K04436]
- 128903160: LOW QUALITY PROTEIN: filamin-A-like [K04437]
- CRK (128912254): C-crk adapter molecule crk [K04438]
- CRKL (128917046): C-crk adapter molecule crk [K04438]
- ARRB1 (128919550): beta-arrestin [K04439]
- MAPK10 (128910018): mitogen-activated protein kinase 10 isoform X1 [K04440; EC 2.7.11.24]
- MAPK8 (128910848): mitogen-activated protein kinase 8 isoform X1 [K04440; EC 2.7.11.24]
- MAPK9 (128916060): mitogen-activated protein kinase 9 isoform X1 [K04440; EC 2.7.11.24]
- MAPK13 (128900248): mitogen-activated protein kinase 13 [K04441; EC 2.7.11.24]
- MAPK14 (128900249): mitogen-activated protein kinase 14 isoform X1 [K04441; EC 2.7.11.24]
- MAPK12 (128904355): mitogen-activated protein kinase 12 isoform X1 [K04441; EC 2.7.11.24]
- MAPK11 (128904356): mitogen-activated protein kinase 11 isoform X1 [K04441; EC 2.7.11.24]
- MAPKAPK5 (128916949): MAP kinase-activated protein kinase 5 isoform X1 [K04442; EC 2.7.11.1]
- MAPKAPK2 (128900347): MAP kinase-activated protein kinase 2 isoform X1 [K04443; EC 2.7.11.1]
- MAPKAPK3 (128915467): MAP kinase-activated protein kinase 3 [K04444; EC 2.7.11.1]
- RPS6KA5 (128908213): ribosomal protein S6 kinase alpha-5 isoform X1 [K04445; EC 2.7.11.1]
- NFATC1 (128905495): nuclear factor of activated T-cells, cytoplasmic 1 [K04446]
- JUN (128913682): transcription factor AP-1 [K04448]
- JUND (128900783): transcription factor jun-D [K04449]
- ATF2 (128912270): cyclic AMP-dependent transcription factor ATF-2 [K04450]
- MAX (128908129): Max protein [K04453]
- MEF2C (128903066): MADS-box transcription enhancer factor 2C [K04454]
- HSPB1 (128912742): heat shock protein beta-1 [K04455]
- AKT2 (128903863): RAC-beta serine/threonine-protein kinase [K04456; EC 2.7.11.1]
- AKT3 (128906600): RAC-gamma serine/threonine-protein kinase isoform X1 [K04456; EC 2.7.11.1]
- AKT1 (128908904): RAC-alpha serine/threonine-protein kinase isoform X1 [K04456; EC 2.7.11.1]
- PPM1A (128908296): protein phosphatase 1A isoform X1 [K04457; EC 3.1.3.16]
- PTPRR (128904477): receptor-type tyrosine-protein phosphatase R [K04458; EC 3.1.3.48]
- DUSP16 (128904371): dual specificity protein phosphatase 16 [K04459; EC 3.1.3.16, 3.1.3.48]
- DUSP8 (128909405): dual specificity protein phosphatase 8 isoform X1 [K04459; EC 3.1.3.16, 3.1.3.48]
- DUSP4 (128910347): dual specificity protein phosphatase 4 [K04459; EC 3.1.3.16, 3.1.3.48]
- DUSP5 (128911777): dual specificity protein phosphatase 5 [K04459; EC 3.1.3.16, 3.1.3.48]
- DUSP7 (128915753): dual specificity protein phosphatase 7 [K04459; EC 3.1.3.16, 3.1.3.48]
- PPP5C (128901737): LOW QUALITY PROTEIN: serine\/threonine-protein phosphatase 5 [K04460; EC 3.1.3.16]
- MECOM (128910758): histone-lysine N-methyltransferase MECOM isoform X1 [K04462; EC 2.1.1.367]
- MAP2K5 (128914550): dual specificity mitogen-activated protein kinase kinase 5 isoform X1 [K04463; EC 2.7.12.2]
- MAPK7 (128903528): mitogen-activated protein kinase 7 [K04464; EC 2.7.11.24]
- NR4A1 (128901235): nuclear receptor subfamily 4 group A member 1 [K04465]
- MAP3K14 (128919265): mitogen-activated protein kinase kinase kinase 14 [K04466; EC 2.7.11.25]
- CHUK (128911744): inhibitor of nuclear factor kappa-B kinase subunit alpha isoform X1 [K04467; EC 2.7.11.10]
- NLK (128912570): serine/threonine-protein kinase NLK isoform X1 [K04468; EC 2.7.11.24]
- NFKB2 (128911257): nuclear factor of kappa light polypeptide gene enhancer in B-cells 2 [K04469]
- 128919630: interleukin 1 beta [K04519]
- INS (128909359): insulin [K04526]
- INSR (128900503): insulin receptor isoform X1 [K04527; EC 2.7.10.1]
- TGFBR1 (128905077): TGF-beta receptor type-1 isoform X1 [K04674; EC 2.7.11.30]
- IL1RAP (128911588): interleukin 1 receptor accessory protein [K04723]
- MYD88 (128905834): myeloid differentiation primary response protein MyD88 [K04729]
- IRAK4 (128908840): interleukin-1 receptor-associated kinase 4 isoform X1 [K04733; EC 2.7.11.1]
- CACNA1B (128917409): voltage-dependent N-type calcium channel subunit alpha-1B [K04849]
- CACNA1C (128909658): voltage-dependent L-type calcium channel subunit alpha-1C isoform X1 [K04850]
- CACNA1D (128915456): voltage-dependent L-type calcium channel subunit alpha-1D [K04851]
- CACNA1E (128913729): voltage-dependent R-type calcium channel subunit alpha-1E [K04852]
- CACNA1G (128918030): voltage-dependent T-type calcium channel subunit alpha-1G isoform X1 [K04854]
- CACNA1H (128913784): voltage-dependent T-type calcium channel subunit alpha-1H isoform X1 [K04855]
- CACNA1I (128911299): voltage-dependent T-type calcium channel subunit alpha-1I [K04856]
- CACNA1S (128900329): voltage-dependent L-type calcium channel subunit alpha-1S isoform X1 [K04857]
- CACNA2D1 (128907306): voltage-dependent calcium channel subunit alpha-2/delta-1 isoform X1 [K04858]
- CACNA2D2 (128915756): voltage-dependent calcium channel subunit alpha-2/delta-2 [K04859]
- CACNA2D3 (128915514): voltage-dependent calcium channel subunit alpha-2/delta-3 [K04860]
- CACNA2D4 (128914754): voltage-dependent calcium channel subunit alpha-2/delta-4 [K04861]
- CACNB1 (128919387): voltage-dependent L-type calcium channel subunit beta-1 isoform X1 [K04862]
- CACNB2 (128906214): voltage-dependent L-type calcium channel subunit beta-2 isoform X1 [K04863]
- CACNB3 (128901260): voltage-dependent L-type calcium channel subunit beta-3 isoform X1 [K04864]
- CACNB4 (128912430): voltage-dependent L-type calcium channel subunit beta-4 isoform X1 [K04865]
- CACNG1 (128917763): voltage-dependent calcium channel gamma-1 subunit [K04866]
- CACNG2 (128918426): voltage-dependent calcium channel gamma-2 subunit [K04867]
- CACNG3 (128913848): voltage-dependent calcium channel gamma-3 subunit [K04868]
- CACNG4 (128917762): voltage-dependent calcium channel gamma-4 subunit [K04869]
- CACNG5 (128917979): voltage-dependent calcium channel gamma-5 subunit [K04870]
- ERBB2 (128919329): receptor tyrosine-protein kinase erbB-2 [K05083; EC 2.7.10.1]
- ERBB3 (128903188): LOW QUALITY PROTEIN: receptor tyrosine-protein kinase erbB-3 [K05084; EC 2.7.10.1]
- ERBB4 (128912325): receptor tyrosine-protein kinase erbB-4 isoform X1 [K05085; EC 2.7.10.1]
- IGF1R (128915086): insulin-like growth factor 1 receptor isoform X1 [K05087; EC 2.7.10.1]
- PDGFRB (128916197): platelet-derived growth factor receptor beta [K05089; EC 2.7.10.1]
- CSF1R (128916040): macrophage colony-stimulating factor 1 receptor [K05090; EC 2.7.10.1]
- KIT (128909965): mast/stem cell growth factor receptor Kit isoform X1 [K05091; EC 2.7.10.1]
- FLT3 (128914396): receptor-type tyrosine-protein kinase FLT3 [K05092; EC 2.7.10.1]
- FGFR2 (128911403): fibroblast growth factor receptor 2 isoform X1 [K05093; EC 2.7.10.1]
- FGFR3 (128910311): fibroblast growth factor receptor 3 isoform X1 [K05094; EC 2.7.10.1]
- FGFR4 (128916321): fibroblast growth factor receptor 4 isoform X1 [K05095; EC 2.7.10.1]
- 128914501: vascular endothelial growth factor receptor kdr-like isoform X1 [K05096; EC 2.7.10.1]
- FLT1 (128916938): vascular endothelial growth factor receptor 1 isoform X1 [K05096; EC 2.7.10.1]
- FLT4 (128916173): vascular endothelial growth factor receptor 3 isoform X1 [K05097; EC 2.7.10.1]
- KDR (128910345): vascular endothelial growth factor receptor 2 isoform X1 [K05098; EC 2.7.10.1]
- MET (128911820): hepatocyte growth factor receptor [K05099; EC 2.7.10.1]
- EPHA2 (128918439): ephrin type-A receptor 2 [K05103; EC 2.7.10.1]
- TEK (128902621): angiopoietin-1 receptor [K05121; EC 2.7.10.1]
- RET (128911453): proto-oncogene tyrosine-protein kinase receptor Ret [K05126; EC 2.7.10.1]
- VEGFA (128907271): vascular endothelial growth factor A [K05448]
- VEGFD (128904279): vascular endothelial growth factor C/D [K05449]
- VEGFC (128909932): vascular endothelial growth factor C/D [K05449]
- PDGFD (128901348): platelet derived growth factor C/D [K05450]
- PDGFC (128910506): platelet derived growth factor C/D [K05450]
- 128901993: glial cell derived neurotrophic factor [K05452]
- GDNF (128902891): glial cell derived neurotrophic factor [K05452]
- CSF1 (128900397): macrophage colony-stimulating factor 1 [K05453]
- IGF1 (128913956): insulin-like growth factor 1 [K05459]
- HGF (128904147): hepatocyte growth factor [K05460]
- KITLG (128916171): kit ligand isoform X1 [K05461]
- EFNA2 (128900515): ephrin-A [K05462]
- EFNA3 (128901001): ephrin-A [K05462]
- EFNA4 (128901002): ephrin-A [K05462]
- EFNA1 (128901004): ephrin-A [K05462]
- EFNA5 (128902329): ephrin-A [K05462]
- ANGPT1 (128905913): angiopoietin 1 [K05465]
- ANGPT2 (128907239): angiopoietin 2 [K05466]
- ANGPT4 (128916785): angiopoietin 4 [K05467]
- CDC25B (128910456): M-phase inducer phosphatase 2 isoform X1 [K05866; EC 3.1.3.48]
- PPP3R1 (128907996): calcineurin subunit B type 1 isoform X1 [K06268]
- IKBKB (128919567): inhibitor of nuclear factor kappa-B kinase subunit beta [K07209; EC 2.7.11.10]
- KRAS (128914000): GTPase KRas isoform X1 [K07827]
- NRAS (128900210): GTPase NRas isoform X1 [K07828]
- RRAS2 (128908866): ras-related protein R-Ras2 [K07830]
- MRAS (128912827): Ras-related protein M-Ras [K07831]
- RAP1B (128911066): ras-related protein Rap-1b isoform X1 [K07836]
- RAC2 (128904055): Ras-related C3 botulinum toxin substrate 2 [K07860]
- RAC3 (128917830): Ras-related C3 botulinum toxin substrate 3 [K07861]
- RAPGEF2 (128910738): Rap guanine nucleotide exchange factor 2 [K08018]
- NF1 (128913106): neurofibromin 1 [K08052]
- RASA2 (128911110): Ras GTPase-activating protein 2 [K08053]
- AREG (128910675): amphiregulin [K09782]
- EREG (128910098): epiregulin [K09784]
- RASGRF2 (128902318): Ras-specific guanine nucleotide-releasing factor 2 [K12326]
- RASGRP3 (128907629): RAS guanyl-releasing protein 3 [K12362]
- TGFB2 (128907397): transforming growth factor beta-2 [K13376]
- TGFB3 (128908670): transforming growth factor beta-3 [K13377]
- IGF2 (128909348): insulin-like growth factor 2 [K13769]
- 128908210: cytosolic phospholipase A2 epsilon-like [K16342; EC 3.1.1.4]
- 128908283: cytosolic phospholipase A2 beta-like isoform X1 [K16342; EC 3.1.1.4]
- PLA2G4F (128908484): cytosolic phospholipase A2 zeta isoform X1 [K16342; EC 3.1.1.4]
- 128908604: cytosolic phospholipase A2 epsilon-like [K16342; EC 3.1.1.4]
- 128908605: cytosolic phospholipase A2 epsilon-like [K16342; EC 3.1.1.4]
- 128908788: cytosolic phospholipase A2 epsilon-like [K16342; EC 3.1.1.4]
- 128909339: cytosolic phospholipase A2 epsilon-like [K16342; EC 3.1.1.4]
- PLA2G4A (128913754): cytosolic phospholipase A2 [K16342; EC 3.1.1.4]
- PGF (128909541): placenta growth factor [K16859]
- NFATC3 (128908330): nuclear factor of activated T-cells, cytoplasmic 3 [K17333]
- PDGFB (128902822): platelet-derived growth factor subunit B [K17386]
- MAP3K21 (128907553): mitogen-activated protein kinase kinase kinase 21 [K17534; EC 2.7.11.25]
- DUSP3 (128919211): dual specificity protein phosphatase 3 [K17614; EC 3.1.3.16, 3.1.3.48]
- PTPN5 (128908526): tyrosine-protein phosphatase non-receptor type 5 isoform X1 [K18018; EC 3.1.3.48]
- PTPN7 (128900413): tyrosine-protein phosphatase non-receptor type 7 isoform X1 [K18019; EC 3.1.3.48]
- FGF1 (128916278): fibroblast growth factor 1 [K18496]
- FGF2 (128910384): fibroblast growth factor 2 [K18497]
- PRKCB (128913847): protein kinase C beta type isoform X1 [K19662; EC 2.7.11.13]
- 128903859: LOW QUALITY PROTEIN: protein kinase C gamma type-like [K19663; EC 2.7.11.13]
- DUSP10 (128907317): dual specificity protein phosphatase 10 [K20216; EC 3.1.3.16, 3.1.3.48]
- DUSP1 (128916349): dual specificity protein phosphatase 1 isoform X1 [K21278; EC 3.1.3.16, 3.1.3.48]
- DUSP6 (128903892): dual specificity protein phosphatase 6 [K21946; EC 3.1.3.16, 3.1.3.48]
- FGF23 (128900388): fibroblast growth factor 23 [K22428]
- FGF19 (128909331): fibroblast growth factor 19 [K22603]
- 128900545: neurturin [K25414]
- ARTN (128913866): artemin [K25415]

This pathway is MAPK signaling pathway - Rissa tridactyla (black-legged kittiwake).
KEGG pathway rtd04010
Class: Environmental Information Processing > Signal transduction
